Ubiquinone biosynthesis in Arachis hypogaea

Class: Cofactor biosynthesis. Proteins placed by automatic annotation (unreviewed entries).

Member: 2-methoxy-6-polyprenyl-1,4-benzoquinol methylase (EC 2.1.1.201). Genes: COQ5 (Ahy_B09g094664, A0A444XBV1)
  a 2-methoxy-6-(all-trans-polyprenyl)benzene-1,4-diol + S-adenosyl-L-methionine = a 5-methoxy-2-methyl-3-(all-trans-polyprenyl)benzene-1,4-diol + S-adenosyl-L-homocysteine + H(+) [RHEA:28286]
Member: 3-demethylubiquinol 3-O-methyltransferase (EC 2.1.1.64); polyprenyldihydroxybenzoate methyltransferase (EC 2.1.1.114). Genes: COQ3 (Ahy_B07g088589, A0A444YEX4), COQ3 (Ahy_A07g031373, A0A445C3S0)
  a 3-demethylubiquinol + S-adenosyl-L-methionine = a ubiquinol + S-adenosyl-L-homocysteine + H(+) [RHEA:44380]
  a 3-demethylubiquinone + S-adenosyl-L-methionine = a ubiquinone + S-adenosyl-L-homocysteine [RHEA:81215]
  a 3,4-dihydroxy-5-(all-trans-polyprenyl)benzoate + S-adenosyl-L-methionine = a 4-hydroxy-3-methoxy-5-(all-trans-polyprenyl)benzoate + S-adenosyl-L-homocysteine + H(+) [RHEA:44452]
Member: 4-hydroxybenzoate polyprenyltransferase (EC 2.5.1.39). Genes: Ahy_B10g104227 (A0A444X4Y7), Ahy_B06g084110 (A0A444YR67), Ahy_B04g071558 (A0A444ZL00), Ahy_A10g048265 (A0A445B4M9), Ahy_A04g018671 (A0A445DE96)
  an all-trans-polyprenyl diphosphate + 4-hydroxybenzoate = a 4-hydroxy-3-(all-trans-polyprenyl)benzoate + diphosphate [RHEA:44504]
Member: 4-hydroxy-3-methoxy-5-polyprenylbenzoate decarboxylase (EC 4.1.1.130). Genes: Ahy_B10g102033 (A0A444X135), Ahy_A10g050233 (A0A445B8U1)
  a 4-hydroxy-3-methoxy-5-(all-trans-polyprenyl)benzoate + H(+) = a 2-methoxy-6-(all-trans-polyprenyl)phenol + CO2 [RHEA:81179]
Member: 2-methoxy-6-polyprenylphenol 4-hydroxylase (EC 1.14.15.46); 4-hydroxy-3-polyprenylbenzoate 5-hydroxylase (EC 1.14.15.45). Genes: COQ6 (Ahy_B04g072722, A0A444ZNL2)
  a 2-methoxy-6-(all-trans-polyprenyl)phenol + 2 reduced [2Fe-2S]-[ferredoxin] + O2 + 2 H(+) = a 2-methoxy-6-(all-trans-polyprenyl)benzene-1,4-diol + 2 oxidized [2Fe-2S]-[ferredoxin] + H2O [RHEA:81183]
  a 4-hydroxy-3-(all-trans-polyprenyl)benzoate + 2 reduced [2Fe-2S]-[ferredoxin] + O2 + 2 H(+) = a 3,4-dihydroxy-5-(all-trans-polyprenyl)benzoate + 2 oxidized [2Fe-2S]-[ferredoxin] + H2O [RHEA:81195]
Member: 4-hydroxy-3-polyprenylbenzoate 5-hydroxylase (EC 1.14.15.45); 2-methoxy-6-polyprenylphenol 4-hydroxylase (EC 1.14.15.46). Genes: COQ6 (Ahy_B04g071393, A0A444ZKL5), COQ6 (Ahy_A04g018868, A0A445DES6)
  a 4-hydroxy-3-(all-trans-polyprenyl)benzoate + 2 reduced [2Fe-2S]-[ferredoxin] + O2 + 2 H(+) = a 3,4-dihydroxy-5-(all-trans-polyprenyl)benzoate + 2 oxidized [2Fe-2S]-[ferredoxin] + H2O [RHEA:81195]
  a 2-methoxy-6-(all-trans-polyprenyl)phenol + 2 reduced [2Fe-2S]-[ferredoxin] + O2 + 2 H(+) = a 2-methoxy-6-(all-trans-polyprenyl)benzene-1,4-diol + 2 oxidized [2Fe-2S]-[ferredoxin] + H2O [RHEA:81183]
Other members. Genes: Ahy_B08g091425 (A0A444Y237), Ahy_A01g001727 (A0A445EP71), Ahy_A01g003052 (A0A445ESG6)
